Protein biosynthesis > ribosome biogenesis > small ribosomal subunit (SSU) > SSU proteome > component RPS13
Tarenaya hassleriana, MapMan bin assignment (PLAZA 5.0)

Identifier: 17.1.3.1.14
Parent bin: Protein biosynthesis > ribosome biogenesis > small ribosomal subunit (SSU) > SSU proteome

Genes assigned to this bin (5):
- THA.LOC104801477
- THA.LOC104802451
- THA.LOC104814082
- THA.LOC104817243
- THA.LOC104827615
